Organism: Oryza punctata
Source: OpunctataCyc enzyme list, placed on PMN pathways by enzyme name (computationally predicted pathway/genome database)

Reactions in order:
1. UDP-α-D-glucose + cellulose => cellulose + UDP (EC 2.4.1.12)
   enzyme: cellulose synthase, encoded by OPUNC01G29990, OPUNC09G09230, OPUNC09G12450, OPUNC10G05680, OPUNC10G11050, OPUNC02G28430, OPUNC03G35340, OPUNC03G37370, OPUNC04G10820, OPUNC05G04670, OPUNC06G18440, OPUNC07G06650, OPUNC07G08500, OPUNC07G10840

Genes (14): OPUNC01G29990, OPUNC09G09230, OPUNC09G12450, OPUNC10G05680, OPUNC10G11050, OPUNC02G28430, OPUNC03G35340, OPUNC03G37370, OPUNC04G10820, OPUNC05G04670, OPUNC06G18440, OPUNC07G06650, OPUNC07G08500, OPUNC07G10840

Pathway name: cellulose biosynthesis

Identifier: PWY-1001
Pathway class: Primary Cell Wall; Polysaccharide Biosynthesis; Secondary Cell Wall
Evidence in the reference record: experimental

Summary (from the reference record of this pathway):
Cellulose is present universally in the cell walls of plants. It accounts for about 20% (by weight) of the primary cell walls and about 50% of the secondary cell walls. The primary structure of cellulose is a linear array of D-glucose joined by beta (1,4) glycosyl linkage. The biosynthesis of cellulose is catalyzed by the cellulose synthase enzyme complex which is visualized as rosettes located in the plasma membrane. It is proposed that each rosette is composed of six subunits, and each rosette subunit in turn is composed of 6 cellulose synthases. Each individual cellulose synthase catalyzes the formation of one glucan chain which then associates with neighbor chains of the same rosette to form cellulose microfibrils [PMID 12514238]. In Arabidopsis, at least six cellulose synthase genes were shown to be required in cellulose synthesis. CesA1, CesA3, and CesA6 are involved in cellulose biosynthesis in the primary walls. CesA4, CesA7, and CesA8 are involved in cellulose synthesis in the secondary walls. Mutant and mutant complementation analysis indicate that these isoforms of cellulose synthase are not functionally redundant. UDP-glucose channeled from sucrose degradation is the substrate for cellulose synthesis. It was hypothesized that cellulose synthesis needs a primer. Recent work in cotton has shown that sitosterol-beta-glucose can serve as a primer. UDP-glucose can be used to form sterol cellodextrins from sitosterol-beta-glucose, presumably catalyzed by a cellulose synthase [PMID 11778054]. In addition to cellulose synthase, endo-1,4-beta-glucanase is also required in cellulose biosynthesis. It is possibly involved in trimming off defective glucans from the growing microfibrils, or cleaving off the sitosterol-beta-glucose primer from the growing glucan chains [PMID 11351091].
